Leukotriene B4 biosynthesis in Corvus brachyrhynchos

Class: Lipid metabolism. Proteins placed by automatic annotation (unreviewed entries).

Member: leukotriene-A4 hydrolase (EC 3.3.2.6). Genes: N302_12863 (A0A091FJ73)
  leukotriene A4 + H2O = leukotriene B4 [RHEA:22324]
